SNARE interactions in vesicular transport - Suncus etruscus (white-toothed pygmy shrew)
KEGG pathway setr04130
Organism: Suncus etruscus (white-toothed pygmy shrew) (Eukaryotes > Animals > Mammals > Eulipotyphla)
Projected from a reference pathway through KEGG orthologs, so not all of it need apply to this organism.
Class: Genetic Information Processing > Folding, sorting and degradation

Interactions and regulation (reference wiring, genes placed by orthology)
  VAMP1/VAMP2/VAMP3 activates the complex of SNAP23 + STX1A group (STX1A, STX2, STX3, STX1B, STX4).
  VAMP4 activates the complex of SNAP23 + STX1A group.
  VAMP4 activates the complex of STX16 + STX6 + VTI1A/VTI1B.
  YKT6 activates the complex of VTI1A/VTI1B + STX8 + STX7.
  BET1L/BET1 activates the complex of SEC22B + GOSR2 + STX5.
  SEC22B activates the complex of BNIP1 + USE1 + STX18.

Genes
  STX1A (126031257): syntaxin-1A [K04560]
  STX2 (126002054): syntaxin-2 [K08486]
  STX3 (126017689): syntaxin-3 [K08486]
  STX1B (126030931): syntaxin-1B [K08486]
  STX19 (126026013): syntaxin-19 [K08487]
  STX11 (126031085): syntaxin-11 [K08487]
  STX7 (126024755): syntaxin-7 isoform X1 [K08488]
  STX16 (126013320): syntaxin-16 isoform X1 [K08489]
  STX5 (126017678): syntaxin-5 [K08490]
  STX17 (126003834): syntaxin-17 [K08491]
  STX18 (126032093): syntaxin-18 [K08492]
  VTI1A (125994960): vesicle transport through interaction with t-SNAREs homolog 1A isoform X1 [K08493]
  VTI1B (126004079): vesicle transport through interaction with t-SNAREs homolog 1B [K08493]
  GOSR1 (126021815): Golgi SNAP receptor complex member 1 isoform X1 [K08495]
  GOSR2 (126019124): Golgi SNAP receptor complex member 2 isoform X1 [K08496]
  BNIP1 (126012247): vesicle transport protein SEC20 [K08497]
  STX6 (126013471): syntaxin-6 [K08498]
  STX8 (125998087): syntaxin-8 [K08501]
  BET1L (126019036): BET1-like protein [K08504]
  BET1 (126024613): BET1 homolog [K08504]
  USE1 (126029481): vesicle transport protein USE1 [K08507]
  SNAP23 (126020097): synaptosomal-associated protein 23 [K08508]
  SNAP29 (126033720): synaptosomal-associated protein 29 [K08509]
  VAMP1 (126006647): vesicle-associated membrane protein 1 [K08510]
  VAMP8 (126024529): vesicle-associated membrane protein 8 [K08512]
  VAMP4 (126013500): vesicle-associated membrane protein 4 [K08513]
  VAMP5 (126024532): vesicle-associated membrane protein 5 [K08514]
  VAMP7 (125998650): vesicle-associated membrane protein 7 isoform X1 [K08515]
  126032203: uncharacterized protein LOC126032203 [K08515]
  YKT6 (126031390): synaptobrevin homolog YKT6 isoform X1 [K08516]
  SEC22B (125997511): vesicle-trafficking protein SEC22b [K08517]
  STX4 (126030926): syntaxin-4 [K13502]
  VAMP2 (125998005): vesicle-associated membrane protein 2 [K13504]
  VAMP3 (126011583): vesicle-associated membrane protein 3 [K13505]
